Gut microbiome atlas model msp_0077: Lipopolysaccharide biosynthesis
Organism: unclassified Lachnospiraceae (metagenomic species pangenome msp_0077)
9 reactions.
The model file names no subsystems; reactions are grouped by the subsystem or pathway that their identifiers have in BiGG, VMH, KEGG or MetaCyc, so a group may be only a fragment of its pathway.

1. 2-Dehydro-3-deoxy-D-octonate-8-phosphate (rxn02331), EC 2.5.1.55, 4.1.2.16
   H2O + Phosphoenolpyruvate + D-Arabinose5-phosphate → Phosphate + H+ + 3-Deoxy-D-manno-octulosonate8-phosphate  (cytosol)

2. 3-Deoxy-D-manno-octulosonate-8-phosphate 8-phosphohydrolase (rxn02404), EC 3.1.3.45
   H2O + 3-Deoxy-D-manno-octulosonate8-phosphate → Phosphate + H+ + KDO  (cytosol)

3. CTP:3-deoxy-D-manno-octulosonate cytidylyltransferase (rxn02405), EC 2.7.7.38
   CTP + KDO → PPi + CMP-KDO  (cytosol)

4. UDP-2,3-bis(3-hydroxytetradecanoyl)glucosamine diphosphatase (rxn03130), EC 3.6.1.-
   H2O + UDP-2,3-bis(3-hydroxytetradecanoyl)glucosamine → UMP + Lipid X  (cytosol)

5. sedoheptulose 7-phosphate isomerase (rxn03917), EC 5.-.-.-
   Sedoheptulose7-phosphate ⇌ D-Glycero-D-manno-heptose7-phosphate  (cytosol)

6. D-glycero-D-manno-heptose 1,7-bisphosphate phosphatase (rxn03919), EC 3.1.-.-
   H2O + D-Glycero-D-manno-heptose1-7-bisphosphate → Phosphate + H+ + D-Glycero-D-manno-heptose1-phosphate  (cytosol)

7. (R)-3-Hydroxytetradecanoly-[acyl-carrier-protein]:UDP-N-acetyl- (rxn06729), EC 2.3.1.129
   UDP-N-acetylglucosamine + HMA → UDP-3-O-(beta-hydroxymyristoyl)-N-acetylglucosamine + ACP  (cytosol)

8. UDP-3-O-acetylglucosamine deacetylase (rxn03146), EC 3.5.1.-
   H2O + UDP-3-O-(beta-hydroxymyristoyl)-N-acetylglucosamine → Acetate + UDP-3-O-(beta-hydroxymyristoyl)-D-glucosamine  (cytosol)

9. Endotoxin Synthesis (lauroyl transferase) (rxn06865), EC 2.3.1.-
   kdo2-lipid iva + Dodecanoyl-ACP → Lauroyl-KDO2-lipid IV(A) + ACP  (cytosol)